Base excision repair - Mycolicibacterium thermoresistibile
KEGG pathway mthn03410
Organism: Mycolicibacterium thermoresistibile (Prokaryotes > Bacteria > Actinomycetota > Mycolicibacterium)
Projected from a reference pathway through KEGG orthologs, so not all of it need apply to this organism.
Class: Genetic Information Processing > Replication and repair

## Genes
* pdg (4412656_04274): DNA-(apurinic or apyrimidinic site) lyase / endonuclease III [K10773; EC 3.2.2.-, 4.2.99.18]
* ung (4412656_01570): uracil-DNA glycosylase [K03648; EC 3.2.2.27]
* mutY (4412656_04121): A/G-specific adenine glycosylase [K03575; EC 3.2.2.31]
* 4412656_02123: DNA-3-methyladenine glycosylase [K03652; EC 3.2.2.21]
* mutM_2 (4412656_01586): formamidopyrimidine-DNA glycosylase Fpg [K10563; EC 3.2.2.23, 4.2.99.18]
* mutM_3 (4412656_03789): DNA-formamidopyrimidine glycosylase [K10563; EC 3.2.2.23, 4.2.99.18]
* mutM_1 (4412656_01143): DNA-formamidopyrimidine glycosylase [K05522; EC 3.2.2.-, 4.2.99.18]
* nei (4412656_02879): DNA glycosylase Mb2491c [K05522; EC 3.2.2.-, 4.2.99.18]
* alkA (4412656_03159): 3-methyladenine DNA glycosylase [K13529; EC 3.2.2.21]
* tag (4412656_03384): DNA-3-methyladenine glycosylase I [K01246; EC 3.2.2.20]
* 4412656_02078: phage SPO1 DNA polymerase-like protein [K21929; EC 3.2.2.27]
* 4412656_03316: uracil-DNA glycosylase [K21929; EC 3.2.2.27]
* xthA (4412656_00511): exodeoxyribonuclease III Xth [K01142; EC 3.1.11.2]
* exoA (4412656_01100): exodeoxyribonuclease III [K01142; EC 3.1.11.2]
* nfo (4412656_00880): endonuclease IV [K01151; EC 3.1.21.2]
* polA_2 (4412656_02069): DNA polymerase I [K02335; EC 2.7.7.7]
* ligA (4412656_01524): NAD-dependent DNA ligase [K01972; EC 6.5.1.2]
